KBase model GCF_000316665.1: Pyruvate metabolism
Organism: Rivularia sp. PCC 7116
9 reactions and 13 genes.
The model file names no subsystems; reactions are grouped by the subsystem or pathway that their identifiers have in BiGG, VMH, KEGG or MetaCyc, so a group may be only a fragment of its pathway.

- Phosphate + Oxaloacetate + H+ <=> H2O + CO2 + Phosphoenolpyruvate in the cytosol. phosphate:oxaloacetate carboxy-lyase (adding phosphate;phosphoenolpyruvate-forming) (EC 4.1.1.31), encoded by RIV7116_RS09550 and RIV7116_RS15215.
- 2 Cytochrome c3+ + L-Lactate <=> Pyruvate + 2 H+ + 2 Cytochrome c2+ in the cytosol. (S)-Lactate:ferricytochrome-c 2-oxidoreductase (EC 1.1.2.3), encoded by RIV7116_RS14235.
- 2 Cytochrome c3+ + D-Lactate <=> Pyruvate + 2 H+ + 2 Cytochrome c2+ in the cytosol. (R)-Lactate:ferricytochrome-c 2-oxidoreductase (EC 1.1.2.4), encoded by RIV7116_RS09740.
- H2O + ATP + Pyruvate => Phosphate + AMP + Phosphoenolpyruvate + 3 H+ in the cytosol. ATP:pyruvate,water phosphotransferase (EC 2.7.9.2), encoded by RIV7116_RS05870 and RIV7116_RS22655.
- NAD + D-Lactate <=> NADH + Pyruvate + H+ in the cytosol. (R)-Lactate:NAD+ oxidoreductase (EC 1.1.1.28), encoded by RIV7116_RS09740.
- H2O + Acetylphosphate => Phosphate + Acetate + H+ in the cytosol. Acetyl phosphate phosphohydrolase (EC 3.6.1.7), encoded by RIV7116_RS19920.
- NADP + L-Malate => NADPH + CO2 + Pyruvate in the cytosol. (S)-Malate:NADP+ oxidoreductase(oxaloacetate-decarboxylating) (EC 1.1.1.40), encoded by RIV7116_RS09510.
- H2O + (R)-S-Lactoylglutathione => GSH + H+ + D-Lactate in the cytosol. (R)-S-Lactoylglutathione hydrolase (EC 3.1.2.6), encoded by RIV7116_RS27555 and RIV7116_RS26450 and RIV7116_RS08565.
- (R)-S-Lactoylglutathione <=> GSH + 2-Oxopropanal in the cytosol. (R)-S-Lactoylglutathione methylglyoxal-lyase (isomerizing) (EC 4.4.1.5), encoded by RIV7116_RS25475 and RIV7116_RS10855.